Cysteine and methionine metabolism - Streptomyces prasinus
KEGG pathway spra00270
Organism: Streptomyces prasinus (Prokaryotes > Bacteria > Actinomycetota > Streptomyces)
Derived from the reference map by orthology, which does not show that the pathway is active here.
Class: Metabolism > Amino acid metabolism

[Methionine degradation (module M00035, complete in this genome)]
1. L-Methionine => S-Adenosyl-L-methionine. Orthophosphate + Diphosphate + S-Adenosyl-L-methionine <=> ATP + L-Methionine + H2O (R00177, EC 2.5.1.6). Catalysed by S-adenosylmethionine synthetase: CP972_06360.
2. S-Adenosyl-L-methionine => S-Adenosyl-L-homocysteine. S-Adenosyl-L-methionine + DNA cytosine <=> S-Adenosyl-L-homocysteine + 5-Methylcytosine in DNA (R04858, EC 2.1.1.37). Catalysed by DNA (cytosine-5)-methyltransferase 1: CP972_19590, CP972_04125.
3. S-Adenosyl-L-homocysteine => L-Homocysteine. S-Adenosyl-L-homocysteine + H2O <=> Adenosine + L-Homocysteine (R00192, EC 3.13.2.1). Catalysed by adenosylhomocysteinase: CP972_14460.
4. L-Serine + L-Homocysteine => L-Cystathionine. L-Serine + L-Homocysteine <=> L-Cystathionine + H2O (R01290, EC 4.2.1.22). Catalysed by cystathionine beta-synthase: CP972_14730.

[Methionine biosynthesis, aspartate => homoserine => methionine (module M00017, partly present)]
1. L-Aspartate => 4-Phospho-L-aspartate. ATP + L-Aspartate <=> ADP + 4-Phospho-L-aspartate (R00480, EC 2.7.2.4). Catalysed by aspartate kinase: CP972_19435.
2. 4-Phospho-L-aspartate => L-Aspartate 4-semialdehyde. L-Aspartate 4-semialdehyde + Orthophosphate + NADP+ <=> 4-Phospho-L-aspartate + NADPH + H+ (R02291, EC 1.2.1.11). Catalysed by aspartate-semialdehyde dehydrogenase: CP972_12530, CP972_19440.
3. L-Aspartate 4-semialdehyde <=> L-Homoserine. L-Homoserine + NAD+ <=> L-Aspartate 4-semialdehyde + NADH + H+ (R01773, EC 1.1.1.3). Catalysed by homoserine dehydrogenase: CP972_24315, CP972_28490. Alternatively: L-Homoserine + NADP+ <=> L-Aspartate 4-semialdehyde + NADPH + H+ (R01775, EC 1.1.1.3). Catalysed by homoserine dehydrogenase: CP972_24315, CP972_28490.
4. L-Homoserine <=> O-Succinyl-L-homoserine. Succinyl-CoA + L-Homoserine <=> CoA + O-Succinyl-L-homoserine (R01777, EC 2.3.1.46). Catalysed by homoserine O-acetyltransferase/O-succinyltransferase: CP972_31285.
5. O-Succinyl-L-homoserine => L-Cystathionine. O-Succinyl-L-homoserine + L-Cysteine <=> L-Cystathionine + Succinate (R03260, EC 2.5.1.48). Catalysed by cystathionine gamma-synthase: CP972_22555.
6. From the product of step 3: L-Homoserine => O-Phospho-L-homoserine. ATP + L-Homoserine <=> ADP + O-Phospho-L-homoserine (R01771, EC 2.7.1.39). Catalysed by homoserine kinase: CP972_24325.
7. O-Phospho-L-homoserine => L-Cystathionine. Reaction R13363. No gene is listed for this step.
8. L-Cystathionine => L-Homocysteine. Reaction R01286. No gene is listed for this step.
9. L-Homocysteine => L-Methionine. 5-Methyltetrahydrofolate + L-Homocysteine <=> Tetrahydrofolate + L-Methionine (R00946, EC 2.1.1.13). Catalysed by 5-methyltetrahydrofolate--homocysteine methyltransferase: metH (CP972_07400).

[Further reactions]
- S-Adenosylmethioninamine => 5'-Methylthioadenosine. S-Adenosylmethioninamine + Putrescine <=> 5'-Methylthioadenosine + Spermidine (R01920, EC 2.5.1.16). Catalysed by spermidine synthase: CP972_19240.
- 5'-Methylthioadenosine => S-Methyl-5-thio-D-ribose 1-phosphate. 5'-Methylthioadenosine + Orthophosphate <=> Adenine + S-Methyl-5-thio-D-ribose 1-phosphate (R01402, EC 2.4.2.28). Catalysed by 5'-methylthioadenosine phosphorylase: CP972_15275; purine-nucleoside/S-methyl-5'-thioadenosine phosphorylase / adenosine deaminase: pgeF (CP972_09545).
- S-Methyl-5-thio-D-ribose 1-phosphate <=> S-Methyl-5-thio-D-ribulose 1-phosphate (R04420, EC 5.3.1.23). Catalysed by methylthioribose-1-phosphate isomerase: mtnA (CP972_14395).
- L-Cystathionine <=> L-Cysteine. L-Cystathionine + H2O <=> L-Cysteine + Ammonia + 2-Oxobutanoate (R01001, EC 4.4.1.1). Catalysed by cystathionine gamma-lyase: CP972_18285.
- O-Acetyl-L-serine + Hydrogen sulfide => L-Cysteine. O-Acetyl-L-serine + Hydrogen sulfide <=> L-Cysteine + Acetate (R00897, EC 2.5.1.47). Catalysed by cysteine synthase: CP972_04720.
- L-Methionine => Methanethiol. L-Methionine + H2O <=> Methanethiol + Ammonia + 2-Oxobutanoate (R00654, EC 4.4.1.11). Catalysed by methionine-gamma-lyase: CP972_05595.
- Methanethiol => L-Methionine. O-Acetyl-L-homoserine + Methanethiol <=> L-Methionine + Acetate (R00651, EC 2.5.1.49). Catalysed by O-acetylhomoserine (thiol)-lyase: CP972_31290.
- L-Homocysteine => L-Methionine. S-Methyl-L-methionine + L-Homocysteine <=> 2 L-Methionine (R11063, EC 2.1.1.10). Catalysed by homocysteine S-methyltransferase: CP972_28510.
- L-Homoserine => O-Acetyl-L-homoserine. Acetyl-CoA + L-Homoserine <=> CoA + O-Acetyl-L-homoserine (R01776, EC 2.3.1.31). Catalysed by homoserine O-acetyltransferase/O-succinyltransferase: CP972_31285.
- O-Acetyl-L-homoserine => L-Homocysteine. O-Acetyl-L-homoserine + Hydrogen sulfide <=> L-Homocysteine + Acetate (R01287, EC 2.5.1.49). Catalysed by O-acetylhomoserine (thiol)-lyase: CP972_31290.
- O-Acetyl-L-homoserine => L-Homocysteine. O-Acetyl-L-homoserine + Thiosulfate + Thioredoxin + H+ <=> L-Homocysteine + Sulfite + Thioredoxin disulfide + Acetate (R02026). Catalysed by cystathionine gamma-synthase: CP972_22555; O-acetylhomoserine (thiol)-lyase: CP972_31290.
- O-Acetyl-L-homoserine => L-Cystathionine. O-Acetyl-L-homoserine + L-Cysteine <=> L-Cystathionine + Acetate (R03217, EC 2.5.1.48). Catalysed by cystathionine gamma-synthase: CP972_22555.
- O-Succinyl-L-homoserine => 2-Oxobutanoate. O-Succinyl-L-homoserine + H2O <=> 2-Oxobutanoate + Succinate + Ammonia (R00999, EC 2.5.1.48). Catalysed by cystathionine gamma-synthase: CP972_22555.
- 2-Oxobutanoate <=> (S)-2-Aminobutanoate. (S)-2-Aminobutanoate + 2-Oxoglutarate <=> 2-Oxobutanoate + L-Glutamate (R10991, EC 2.6.1.42). Catalysed by branched-chain amino acid aminotransferase: CP972_06705, CP972_25095, CP972_04325.
- (S)-2-Aminobutanoate => gamma-L-Glutamyl-L-2-aminobutyrate. ATP + L-Glutamate + (S)-2-Aminobutanoate <=> ADP + Orthophosphate + gamma-L-Glutamyl-L-2-aminobutyrate (R10993, EC 6.3.2.2). Catalysed by glutamate---cysteine ligase: egtA (CP972_32055).
- O-Succinyl-L-homoserine => L-Homocysteine. O-Succinyl-L-homoserine + Hydrogen sulfide <=> L-Homocysteine + Succinate (R01288, EC 2.5.1.48). Catalysed by cystathionine gamma-synthase: CP972_22555.
- L-Cysteine <=> Pyruvate. L-Cysteine + H2O <=> Hydrogen sulfide + Pyruvate + Ammonia (R00782, EC 4.4.1.1). Catalysed by cystathionine gamma-lyase: CP972_18285.
- 3-Sulfino-L-alanine => 3-Sulfinylpyruvate. 3-Sulfino-L-alanine + 2-Oxoglutarate <=> 3-Sulfinylpyruvate + L-Glutamate (R02619, EC 2.6.1.1). Catalysed by aspartate aminotransferase: CP972_21225.
- Mercaptopyruvate => Pyruvate. Mercaptopyruvate + Thioredoxin <=> Hydrogen sulfide + Pyruvate + Thioredoxin disulfide (R03105, EC 2.8.1.2). Catalysed by thiosulfate/3-mercaptopyruvate sulfurtransferase: CP972_16860, CP972_26515, CP972_27495.
- L-Cysteine <=> Mercaptopyruvate. L-Cysteine + 2-Oxoglutarate <=> Mercaptopyruvate + Glutamate (R00896, EC 2.6.1.1). Catalysed by aspartate aminotransferase: CP972_21225.
- L-Cysteate <=> 3-Sulfopyruvate. L-Cysteate + 2-Oxoglutarate <=> 3-Sulfopyruvate + L-Glutamate (R02433, EC 2.6.1.1). Catalysed by aspartate aminotransferase: CP972_21225.
- L-Cystine => Thiocysteine. L-Cystine + H2O <=> Pyruvate + Ammonia + Thiocysteine (R02408, EC 4.4.1.1). Catalysed by cystathionine gamma-lyase: CP972_18285.
- L-Serine => Dehydroalanine. L-Serine <=> Dehydroalanine + H2O (R00590, EC 4.3.1.17). Catalysed by L-serine dehydratase: CP972_24785.
- O-Phospho-L-serine <=> 3-Phosphonooxypyruvate. O-Phospho-L-serine + 2-Oxoglutarate <=> 3-Phosphonooxypyruvate + L-Glutamate (R04173, EC 2.6.1.52). Catalysed by phosphoserine aminotransferase: serC (CP972_16045).
- 3-Phosphonooxypyruvate <=> 3-Phospho-D-glycerate. 3-Phospho-D-glycerate + NAD+ <=> 3-Phosphonooxypyruvate + NADH + H+ (R01513, EC 1.1.1.95). Catalysed by D-3-phosphoglycerate dehydrogenase / 2-oxoglutarate reductase: CP972_25055.
- O-Phospho-L-serine => L-Cysteine. O-Phospho-L-serine + Hydrogen sulfide <=> L-Cysteine + Orthophosphate (R07274, EC 2.5.1.47). Catalysed by cysteine synthase: CP972_04720.
- O-Phospho-L-serine => S-Sulfo-L-cysteine. O-Phospho-L-serine + Thiosulfate <=> S-Sulfo-L-cysteine + Orthophosphate (R12092, EC 2.8.5.1). Catalysed by S-sulfo-L-cysteine synthase (3-phospho-L-serine-dependent): CP972_26945.
- 1-Aminocyclopropane-1-carboxylate => 2-Oxobutanoate. 1-Aminocyclopropane-1-carboxylate + H2O <=> 2-Oxobutanoate + Ammonia (R00997, EC 3.5.99.7). Catalysed by 1-aminocyclopropane-1-carboxylate deaminase: CP972_23940.
- (2R)-3-Sulfolactate <=> 3-Sulfopyruvate. (2R)-3-Sulfolactate + NAD+ <=> 3-Sulfopyruvate + NADH + H+ (R07136, EC 1.1.1.37). Catalysed by malate dehydrogenase: CP972_21995.

[Modules complete in this genome]
- Methionine degradation (M00035)
- Cysteine biosynthesis, homocysteine + serine => cysteine (M00338)
